Chlorocyclohexane and chlorobenzene degradation - Methylophaga frappieri
KEGG pathway mec00361
Organism: Methylophaga frappieri (Prokaryotes > Bacteria > other Gammaproteobacteria > Methylophaga)
The steps and any description are KEGG's general ones. This genome's genes are matched to them by orthology.
Only part of this genome's gene assignments is listed here.
Class: Metabolism > Xenobiotics biodegradation and metabolism

[Reactions]
  2,5-Dichloro-carboxymethylenebut-2-en-4-olide => 2,5-Dichloro-4-oxohex-2-enedioate. 2,5-Dichloro-carboxymethylenebut-2-en-4-olide + H2O <=> 2,5-Dichloro-4-oxohex-2-enedioate (R06835, EC 3.1.1.45). Catalysed by carboxymethylenebutenolidase: Q7C_2588.
  cis-2-Chloro-4-carboxymethylenebut-2-en-1,4-olide => 2-Chloromaleylacetate. cis-2-Chloro-4-carboxymethylenebut-2-en-1,4-olide + H2O <=> 2-Chloromaleylacetate (R05511, EC 3.1.1.45). Catalysed by carboxymethylenebutenolidase: Q7C_2588.
  trans-4-Carboxymethylenebut-2-en-4-olide => 2-Maleylacetate. trans-4-Carboxymethylenebut-2-en-4-olide + H2O <=> 2-Maleylacetate (R06838, EC 3.1.1.45). Catalysed by carboxymethylenebutenolidase: Q7C_2588.
  cis-4-Carboxymethylenebut-2-en-4-olide => 2-Maleylacetate. cis-4-Carboxymethylenebut-2-en-4-olide + H2O <=> 2-Maleylacetate (R03893, EC 3.1.1.45). Catalysed by carboxymethylenebutenolidase: Q7C_2588.
  Protoanemonin => cis-Acetylacrylate. Protoanemonin + H2O <=> cis-Acetylacrylate (R05510, EC 3.1.1.45). Catalysed by carboxymethylenebutenolidase: Q7C_2588.
  2,3,5-Trichlorodienelactone => 2,3,5-Trichloromaleylacetate. 2,3,5-Trichlorodienelactone + H2O <=> 2,3,5-Trichloromaleylacetate (R09136, EC 3.1.1.45). Catalysed by carboxymethylenebutenolidase: Q7C_2588.
